# RNA biosynthesis > transcriptional regulation > Homeobox  transcription factor superfamily > transcription factor (HD-ZIP III)

Organism: Vanilla planifolia
Source: MapMan bin assignment (PLAZA 5.0)

Genes assigned to this bin (3):
- HPP92_012191
- HPP92_028172
- HPP92_013993

Identifier: 15.5.3.2
Parent bin: RNA biosynthesis > transcriptional regulation > Homeobox  transcription factor superfamily
